L-leucine biosynthesis in Aspergillus phoenicis ATCC 13157

Class: Amino-acid biosynthesis. Proteins placed by automatic annotation (unreviewed entries).

Sub-pathway: L-leucine from 3-methyl-2-oxobutanoate
Step 2 of 4: 3-isopropylmalate dehydratase (EC 4.2.1.33). Genes: M752DRAFT_235095 (A0A370PI73)
  (2R,3S)-3-isopropylmalate = (2S)-2-isopropylmalate [RHEA:32287]
Step 3 of 4: 3-isopropylmalate dehydrogenase (EC 1.1.1.85). Genes: M752DRAFT_249757 (A0A370PLT8), M752DRAFT_208432 (A0A370PWV2)
  (2R,3S)-3-isopropylmalate + NAD(+) = 4-methyl-2-oxopentanoate + CO2 + NADH [RHEA:32271]
